One subsystem of EMBL GEMs Nocardia transvalensis NBRC 15921, a genome-scale metabolic model of Nocardia transvalensis NBRC 15921: 5 reactions and 4 genes.
The model file names no subsystems; reactions are grouped by the subsystem or pathway that their identifiers have in BiGG, VMH, KEGG or MetaCyc, so a group may be only a fragment of its pathway.

1. 3-hydroxyacyl-CoA dehydratase (3-hydroxyisobutyryl-CoA) (mitochondria), EC 4.2.1.17
   H2O + 2-Methylprop-2-enoyl-CoA -> (S)-3-Hydroxyisobutyryl-CoA  (cytosol)

2. 2 Methylprop 2 enoyl CoA  2 Methylbut 2 enoyl CoA, EC 4.2.1.17
   H2O + Trans-2-Methylbut-2-enoyl-CoA <-> (S)-3-Hydroxy-2-methylbutyryl-CoA  (cytosol)
   Genes: WP_040747404.1 or WP_040752418.1

3. 3 hydroxyacyl CoA dehydrogenase  2 Methylacetoacetyl CoA, EC 1.1.1.35
   Nicotinamide adenine dinucleotide + (S)-3-Hydroxy-2-methylbutyryl-CoA <-> H+ + Nicotinamide adenine dinucleotide - reduced + 2-Methyl-3-acetoacetyl-CoA  (cytosol)

4. 2-Methylacetyl-CoA thiolase, EC 2.3.1.9
   Coenzyme A + 2-Methyl-3-acetoacetyl-CoA -> Acetyl-CoA + Propanoyl-CoA  (cytosol)
   Genes: WP_040747385.1 or WP_040750474.1

5. 2-oxoisovalerate dehydrogenase (acylating; 3-methyl-2-oxopentanoate), EC 1.2.1.25
   (S)-3-Methyl-2-oxopentanoate + Coenzyme A + Nicotinamide adenine dinucleotide -> CO2 + Nicotinamide adenine dinucleotide - reduced + 2-Methylbutanoyl-CoA  (cytosol)

Genes: WP_040747404.1, WP_040752418.1, WP_040747385.1, WP_040750474.1

Subsystem: Valine, leucine and isoleucine degradation